Gut microbiome atlas model msp_0441: Nicotinate and nicotinamide metabolism
Organism: unclassified Roseburia (metagenomic species pangenome msp_0441)
16 reactions.
The model file names no subsystems; reactions are grouped by the subsystem or pathway that their identifiers have in BiGG, VMH, KEGG or MetaCyc, so a group may be only a fragment of its pathway.

1. NAD+ phosphohydrolase (rxn00076), EC 3.6.1.22, 3.6.1.9
   H2O + NAD => AMP + Nicotinamide ribonucleotide  (cytosol)

2. ATP:nicotinamide-nucleotide adenylyltransferase (rxn00105), EC 2.7.7.1, 2.7.7.18
   ATP + Nicotinamide ribonucleotide <=> NAD + PPi  (cytosol)

3. Nicotinamide-D-ribonucleotide amidohydrolase (rxn01669), EC 3.5.1.42
   H2O + Nicotinamide ribonucleotide => NH3 + Nicotinate ribonucleotide  (cytosol)

4. Nicotinate D-ribonucleotide:pyrophosphate phosphoribosyltransferase (rxn01265), EC 2.4.2.11
   PPi + Nicotinate ribonucleotide <=> H+ + PRPP + Niacin  (cytosol)

5. Nicotinate-nucleotide:pyrophosphate phosphoribosyltransferase (rxn02402), EC 2.4.2.19
   CO2 + PPi + Nicotinate ribonucleotide <=> 2 H+ + PRPP + Quinolinate  (cytosol)

6. Nicotinate D-ribonucleoside:orthophosphate ribosyltransferase (rxn01647), EC 2.4.2.1
   Phosphate + Nicotinate D-ribonucleoside <=> Niacin + Ribose 1-phosphate  (cytosol)

7. N-Ribosylnicotinamide:orthophosphate ribosyltransferase (rxn01646), EC 2.4.2.1
   Phosphate + N-Ribosylnicotinamide <=> Nicotinamide + Ribose 1-phosphate  (cytosol)

8. ATP:nicotinamide-nucleotide adenylyltransferase (rxn02155), EC 2.7.7.1, 2.7.7.18
   ATP + Nicotinate ribonucleotide <=> PPi + Deamido-NAD  (cytosol)

9. Deamido-NAD+:L-glutamine amido-ligase (AMP-forming) (rxn00190), EC 6.3.5.1
   H2O + ATP + L-Glutamine + Deamido-NAD => NAD + PPi + AMP + L-Glutamate  (cytosol)

10. Deamino-NAD+ nucleotidohydrolase (rxn02154), EC 3.6.1.9, 3.6.1.22
   H2O + Deamido-NAD => AMP + Nicotinate ribonucleotide  (cytosol)

11. Nicotinate D-ribonucleotide phosphohydrolase (rxn02400), EC 3.1.3.5
   H2O + Nicotinate ribonucleotide => Phosphate + H+ + Nicotinate D-ribonucleoside  (cytosol)

12. Nicotinamide ribonucleotide phosphohydrolase (rxn01670), EC 3.1.3.5
   H2O + Nicotinamide ribonucleotide => Phosphate + H+ + N-Ribosylnicotinamide  (cytosol)

13. ATP:NAD+ 2'-phosphotransferase (rxn00077), EC 2.7.1.23
   ATP + NAD => NADP + ADP  (cytosol)

14. L-aspartate oxidase (rxn00338), EC 1.4.3.16
   O2 + L-Aspartate => H2O2 + H+ + Iminoaspartate  (cytosol)

15. quinolinate synthase (rxn02988), EC 2.5.1.72
   Glycerone-phosphate + Iminoaspartate => 2 H2O + Phosphate + H+ + Quinolinate  (cytosol)

16. 2,3-Dimethylmalate hydro-lyase (rxn02202), EC 4.2.1.85
   2,3-Dimethylmalate <=> H2O + Dimethylmaleic acid  (cytosol)